Phagosome - Phaeodactylum tricornutum
KEGG pathway pti04145
Organism: Phaeodactylum tricornutum (Eukaryotes > Protists > Stramenopiles > Diatoms)
The steps and any description are KEGG's general ones. This genome's genes are matched to them by orthology.
Class: Cellular Processes > Transport and catabolism

Phagocytosis is the process of taking in relatively large particles by a cell, and is a central mechanism in the tissue remodeling, inflammation, and defense against infectious agents. A phagosome is formed when the specific receptors on the phagocyte surface recognize ligands on the particle surface. After formation, nascent phagosomes progressively acquire digestive characteristics. This maturation of phagosomes involves regulated interaction with the other membrane organelles, including recycling endosomes, late endosomes and lysosomes. The fusion of phagosomes and lysosomes releases toxic products that kill most bacteria and degrade them into fragments. However, some bacteria have strategies to escape the bactericidal mechanisms associated with phagocytosis and survive within host phagocytes.

## Interactions and regulation (reference wiring, genes placed by orthology)
* Rab5a binds PHATRDRAFT_30282 [PIK3C3].
* The complex of DHC1/PHATRDRAFT_46969 [DYNC1I] + Rab7 binds the complex of PHATRDRAFT_54534 [TUBA] + PHATR_21122 [TUBB].
* PHATRDRAFT_54534 [TUBA] binds PHATR_21122 [TUBB].

## Genes
* Act2 (PHATRDRAFT_29136): actin/actin like protein [K05692]
* PHATRDRAFT_29812: hypothetical protein [K05692]
* ACT1 (PHATRDRAFT_51157): actin/actin like protein [K05692]
* SybE (PHATRDRAFT_54066): hypothetical protein [K08517]
* Rab5a (PHATRDRAFT_51511): hypothetical protein [K07889]
* PHATRDRAFT_30282: hypothetical protein [K00914; EC 2.7.1.137]
* PHATRDRAFT_27923: hypothetical protein [K02145; EC 7.1.2.2]
* PHATRDRAFT_24978: hypothetical protein [K02147]
* PHATRDRAFT_55482: det3-like protein [K02148]
* PHATRDRAFT_51058: hypothetical protein [K02149]
* PHATRDRAFT_29711: hypothetical protein [K02150]
* PHATRDRAFT_31133: hypothetical protein [K02151]
* PHATR_44050: hypothetical protein [K02152]
* PHATRDRAFT_28794: hypothetical protein [K02154]
* PHATR_21030: hypothetical protein [K02146]
* PHATRDRAFT_43023: hypothetical protein [K02144]
* PHATRDRAFT_15145: hypothetical protein [K02155]
* PHATRDRAFT_21882: hypothetical protein [K02155]
* PHATRDRAFT_22609: hypothetical protein [K02155]
* PHATRDRAFT_23706: hypothetical protein [K02155]
* PHATRDRAFT_29011: hypothetical protein [K02155]
* PHATRDRAFT_11649: hypothetical protein [K03661]
* Rab7 (PHATRDRAFT_51199): hypothetical protein [K07897; EC 3.6.5.2]
* DHC1 (PHATRDRAFT_31156): hypothetical protein [K10413]
* PHATRDRAFT_46969: hypothetical protein [K10415]
* PHATRDRAFT_16008: hypothetical protein [K10418]
* DYNLRB (PHATRDRAFT_46620): roadblock-related dynein light chain [K10419]
* PHATR_46726: hypothetical protein [K04648]
* PHATRDRAFT_15160: hypothetical protein [K10427]
* ARP1 (PHATR_44089): actin related protein [K16575]
* PHATRDRAFT_54534: hypothetical protein [K07374]
* PHATR_21122: hypothetical protein [K07375]
* PHATRDRAFT_46588: hypothetical protein [K20183]
* PHATRDRAFT_43038: hypothetical protein [K20179]
* PHATRDRAFT_45316: hypothetical protein [K20184]
* PHATRDRAFT_47275: hypothetical protein [K20180]
* PHATR_44037: hypothetical protein [K20181]
* PHATRDRAFT_42975: hypothetical protein [K20182]
* PHATRDRAFT_25433: hypothetical protein [K01365; EC 3.4.22.15]
* Sec61alpha (PHATRDRAFT_56443): transport protein Sec61 alpha subunit [K10956]
* PHATRDRAFT_17885: hypothetical protein [K07342]
* PHATRDRAFT_41172: calreticulin [K08057]
* PHATRDRAFT_31423: hypothetical protein [K08334]
* PHATRDRAFT_43402: hypothetical protein [K08334]
* PHATRDRAFT_49312: hypothetical protein [K08333; EC 2.7.11.1]
* PHATRDRAFT_50303: hypothetical protein [K08341]
* PHATR_43913: hypothetical protein [K08339]
* PHATRDRAFT_43401: hypothetical protein [K17890]
* PHATRDRAFT_9342: hypothetical protein [K08337]
* PHATRDRAFT_41667: hypothetical protein [K08343]
* PHATRDRAFT_16798: hypothetical protein [K08515]
* SybA (PHATRDRAFT_17683): hypothetical protein [K08515]
* SybD (PHATRDRAFT_45601): hypothetical protein [K08515]

## Compounds on the reference map, across all species
1-Phosphatidyl-1D-myo-inositol 3-phosphate
